cysteine biosynthesis I

Organism: Sorghum bicolor
Source: SorghumCyc 1.0.1 (computationally predicted pathway/genome database)

Identifier: CYSTSYN-PWY
Pathway class: Cysteine Biosynthesis
Linked pathways: L-serine -> serine biosynthesis; hydrogen sulfide -> sulfate reduction I (assimilatory); L-cysteine -> homocysteine and cysteine interconversion
Expected taxonomic range: Bacteria; Viridiplantae
Evidence: computational

Reactions in order:
1. L-serine + acetyl-CoA => O-acetyl-L-serine + coenzyme A (EC 2.3.1.30; SERINE-O-ACETTRAN-RXN)
   enzyme: serine acetyltransferase 1, putative, encoded by Sb03g033120.1 (SB03G033120.1), Sb01g044050.1 (SB01G044050.1), Sb01g048040.1 (SB01G048040.1), Sb09g026560.1 (SB09G026560.1)
   enzyme: serine O-acetyltransferase, encoded by Sb04g036790.1 (SB04G036790.1), Sb03g033150.1 (SB03G033150.1), Sb01g014770.1 (SB01G014770.1)
2. O-acetyl-L-serine + hydrogen sulfide => L-cysteine + acetate (EC 2.5.1.47; ACSERLY-RXN)
   enzyme: cysteine synthase, mitochondrial precursor, putative, encoded by Sb03g009260.1 (SB03G009260.1), Sb03g037860.1 (SB03G037860.1), Sb01g042800.1 (SB01G042800.1), Sb10g003480.1 (SB10G003480.1), Sb10g003515.1 (SB10G003515.1), Sb01g023050.1 (SB01G023050.1), Sb10g005100.1 (SB10G005100.1), Sb08g022280.1 (SB08G022280.1), Sb08g022280.2 (SB08G022280.2), Sb08g022280.3 (SB08G022280.3), Sb06g001610.1 (SB06G001610.1), Sb06g016480.1 (SB06G016480.1), Sb01g034130.1 (SB01G034130.1), Sb04g007900.1 (SB04G007900.1)
   enzyme: cysteine synthase, encoded by Sb10g024680.1 (SB10G024680.1), Sb06g024890.2 (SB06G024890.2), Sb06g024890.1 (SB06G024890.1), Sb01g010250.1 (SB01G010250.1)

Genes (25): Sb03g033120.1, Sb01g044050.1, Sb04g036790.1, Sb03g033150.1, Sb01g048040.1, Sb01g014770.1, Sb09g026560.1, Sb03g009260.1, Sb03g037860.1, Sb01g042800.1, Sb10g024680.1, Sb06g024890.2, Sb06g024890.1, Sb01g010250.1, Sb10g003480.1, Sb10g003515.1, Sb01g023050.1, Sb10g005100.1, Sb08g022280.1, Sb08g022280.2, Sb08g022280.3, Sb06g001610.1, Sb06g016480.1, Sb01g034130.1, Sb04g007900.1
